tRNA modification in Methyloprofundus sp.

Genome GCA_016592635.1 (Gammaproteobacteria); 38 of 67 orthologous groups present.

- DusA, tRNA-dihydrouridine synthase (COG0042; EC 1.3.1.91): methR_P0153 (BCG62510.1, 336 aa), methR_P1943 (BCG64175.1, 332 aa)
- MiaA, tRNA A37 N6-isopentenylltransferase MiaA (COG0324; EC 2.5.1.75): methR_P3253 (BCG65417.1, 314 aa)
- MiaB, tRNA A37 methylthiotransferase MiaB (COG0621; EC 2.8.4.3): methR_P0351 (BCG62701.1, 437 aa), methR_P2253 (BCG64472.1, 428 aa), methR_P2633 (BCG64840.1, 451 aa)
- TsaB, tRNA A37 threonylcarbamoyladenosine modification protein TsaB (COG1214): methR_P3197 (BCG65365.1, 236 aa)
- TsaC, tRNA A37 threonylcarbamoyladenosine synthetase subunit TsaC/SUA5/YrdC (COG0009; EC 2.7.7.87): methR_P3196 (BCG65364.1, 206 aa), methR_P3304 (BCG65465.1, 187 aa)
- TsaD, tRNA A37 threonylcarbamoyltransferase TsaD (COG0533; EC 2.3.1.234): methR_P3357 (BCG65512.1, 338 aa)
- TsaE, tRNA A37 threonylcarbamoyladenosine biosynthesis protein TsaE (COG0802): methR_P2583 (BCG64791.1, 146 aa)
- TcdA, tRNA A37 threonylcarbamoyladenosine dehydratase (COG1179): methR_P3312 (BCG65473.1, 286 aa)
- TrmB, tRNA G46 N7-methylase TrmB (COG0220; EC 2.1.1.33): methR_P3220 (BCG65388.1, 232 aa)
- TrmD, tRNA G37 N-methylase TrmD (COG0336; EC 2.1.1.228): methR_P0434 (BCG62782.1, 248 aa)
- MnmA, tRNA U34 2-thiouridine synthase MnmA/TrmU, contains the PP-loop ATPase domain (COG0482; EC 2.8.1.13): methR_P0478 (BCG62820.1, 347 aa), methR_P1991 (BCG64223.1, 368 aa)
- MnmE, tRNA U34 5-carboxymethylaminomethyl modifying GTPase MnmE/TrmE (COG0486): methR_P3412 (BCG65567.1, 448 aa)
- MnmG, tRNA U34 5-carboxymethylaminomethyl modifying enzyme MnmG/GidA (COG0445): methR_P0047 (BCG62406.1, 622 aa)
- PcnB, tRNA nucleotidyltransferase/poly(A) polymerase (COG0617; EC 2.7.7.72): methR_P0959 (BCG63263.1, 394 aa), methR_P3112 (BCG65286.1, 411 aa)
- QueA, S-adenosylmethionine:tRNA-ribosyltransferase-isomerase (queuine synthetase) (COG0809; EC 2.4.99.17): methR_P3245 (BCG65412.1, 369 aa)
- QueC, 7-cyano-7-deazaguanine synthase (queuosine biosynthesis) (COG0603; EC 6.3.4.20): methR_P0914 (BCG63218.1, 231 aa)
- QueD, 6-pyruvoyl-tetrahydropterin synthase (COG0720; EC 4.1.2.50): methR_P2541 (BCG64749.1, 117 aa)
- QueE, 7-carboxy-7-deazaguanine synthase NrdG/QueE (COG0602; EC:4.3.99.3): methR_P1810 (BCG64044.1, 215 aa)
- QueFC, NADPH-dependent 7-cyano-7-deazaguanine reductase QueF, C-terminal domain (COG0780; EC 1.7.1.13): methR_P2258 (BCG64477.1, 129 aa)
- QueG, Epoxyqueuosine reductase QueG (queuosine biosynthesis) (COG1600; EC 1.17.99.6): methR_P2585 (BCG64793.1, 347 aa)
- SpoU, tRNA G18 (ribose-2'-O)-methylase SpoU (COG0566; EC 2.1.1.34): methR_P3377 (BCG65532.1, 247 aa)
- TadA, tRNA(Arg) A34 adenosine deaminase TadA (COG0590; EC 3.5.4.33): methR_P0317 (BCG62669.1, 156 aa), methR_P0446 (BCG62794.1, 155 aa), methR_P1429 (BCG63701.1, 166 aa), methR_P2733 (BCG64940.1, 145 aa)
- RluF, tRNA(Tyr)-35 pseudouridylate synthase RluF (COG1187): methR_P1809 (BCG64043.1, 348 aa)
- Tgt, Queuine/archaeosine tRNA-ribosyltransferase (COG0343; EC 2.4.2.29): methR_P0338 (BCG62688.1, 371 aa)
- TilS, tRNA(Ile)-lysidine synthase TilS/MesJ or tRNA-C32 2-thiocytidine synthase TtcA (COG0037; EC 6.3.4.19;EC 2.8.1.-): methR_P2552 (BCG64760.1, 285 aa), methR_P2660 (BCG64867.1, 439 aa)
- Trm4, tRNA-C34 or C48 C5-methylase Trm4/Trm9 (COG0144; EC:2.1.1.229;EC 2.1.1.-): methR_P0427 (BCG62775.1, 425 aa)
- Trm7, tRNA-C32/G34 (ribose-2'-O)-methylase Trm7 (COG0293; EC 2.1.1.205): methR_P0469 (BCG62812.1, 207 aa)
- TrmA, tRNA/tmRNA/rRNA uracil-C5-methylase, TrmA/RlmC/RlmD family (COG2265; EC 2.1.1.35;EC 2.1.1.189;EC 2.1.1.190): methR_P2171 (BCG64398.1, 445 aa)
- TrmJ, tRNA-C32,U32 (ribose-2'-O)-methylase TrmJ or a related methyltransferase (COG0565; EC 2.1.1.200): methR_P2966 (BCG65145.1, 242 aa)
- Dcm, tRNA-C38 C5-methylase DNMT2/TRDMT1 (COG0270; EC 2.1.1.204): methR_P0299 (BCG62652.1, 420 aa), methR_P0475 (BCG62817.1, 412 aa), methR_P3193 (BCG65361.1, 527 aa), methR_P3949 (BCG66073.1, 424 aa)
- CmoM, tRNA-U34 5-carboxymethoxyuridine methylase CmoM (COG2227; EC:2.1.1.-): methR_P2101 (BCG64328.1, 235 aa), methR_P3374 (BCG65529.1, 191 aa)
- TapT, tRNA-U47 aminocarboxypropyltransferase TapT (COG1187; EC:2.5.1.25): methR_P1809 (BCG64043.1, 348 aa)
- TrmL, tRNA(Leu) C34 or U34 (ribose-2'-O)-methylase TrmL, contains SPOUT domain (COG0219; EC 2.1.1.207): methR_P0116 (BCG62475.1, 154 aa), methR_P0662 (BCG62978.1, 173 aa)
- Trm14, tRNA-G6 N2-methylase Trm14 (COG0116; EC 2.1.1.256): methR_P0506 (BCG62843.1, 730 aa)
- TruA, tRNA-U38,U39,U40 pseudouridine synthase TruA (COG0101; EC 5.4.99.12): methR_P1966 (BCG64198.1, 268 aa)
- TruB, tRNA-U55 pseudouridine synthase TruB (COG0130; EC 5.4.99.25): methR_P0654 (BCG62971.1, 308 aa)
- TruD, tRNA(Glu) U13 pseudouridine synthase TruD (COG0585; EC 5.4.99.27): methR_P2653 (BCG64860.1, 338 aa)
- Tyw1, Wyosine [tRNA(Phe)-imidazoG37] synthetase (COG0731; EC 4.1.3.44): methR_P2095 (BCG64322.1, 287 aa)
Not found in this genome: MiaE (COG4445), Bud32 (COG3642), Pcc1 (COG2892), Trm11 (COG1041), MnmC (COG4121), CCA1 (COG1746), Cgi121 (COG1617), Gcd14 (COG2519), Pus10 (COG1258), SEN2 (COG1676), SelU (COG2603), Tan1 (COG1818), Thg1 (COG4021), TiaS (COG1571), TmcA (COG1444), TmcAL (COG1323), Trl1 (COG5324), Trm5 (COG2520), TrmFO (COG1206), CmoB (COG0500), TrmK (COG2384), TrmN6 (COG4123), TrmO (COG1720), TrmR (COG4122), TrmY (COG1901), Trm1 (COG1867), Trm10 (COG2419), Tyw3 (COG1590),  (COG2117)
